Malonyl-CoA biosynthesis in Eragrostis curvula

Class: Lipid metabolism. Proteins placed by automatic annotation (unreviewed entries).

Sub-pathway: malonyl-CoA from acetyl-CoA
Step 1 of 1: biotin carboxylase (EC 6.3.4.14); acetyl-CoA carboxylase (EC 6.4.1.2). Genes: EJB05_22442 (A0A5J9V3W4), EJB05_12911 (A0A5J9VTH9)
  N(6)-biotinyl-L-lysyl-[protein] + hydrogencarbonate + ATP = N(6)-carboxybiotinyl-L-lysyl-[protein] + ADP + phosphate + H(+) [RHEA:13501]
  hydrogencarbonate + acetyl-CoA + ATP = malonyl-CoA + ADP + phosphate + H(+) [RHEA:11308]
